A KEGG organism pathway
Organism: Trueperella pyogenes TP6375 (Prokaryotes > Bacteria > Actinomycetota > Trueperella)
The steps and any description are KEGG's general ones. This genome's genes are matched to them by orthology.

Genes:
* CQ11_00805: protein-export membrane protein SecD [K03072]
* CQ11_00800: preprotein translocase subunit SecF [K03074]
* CQ11_04860: preprotein translocase subunit SecE [K03073]
* CQ11_00440: preprotein translocase subunit SecG [K03075]
* CQ11_04670: preprotein translocase subunit SecY [K03076]
* CQ11_00810: preprotein translocase subunit YajC [K03210]
* CQ11_07575: preprotein translocase subunit YidC [K03217]
* CQ11_10030: preprotein translocase subunit SecA [K03070; EC 7.4.2.8]
* CQ11_02115: cell division protein FtsY [K03110]
* CQ11_02110: signal recognition particle [K03106; EC 3.6.5.4]
* CQ11_01490: preprotein translocase subunit TatA [K03116]
* CQ11_01485: translocase [K03117]
* CQ11_01495: preprotein translocase subunit TatC [K03118]

Compounds on the reference map, across all species:
ATP

The pathway described above: Bacterial secretion system - Trueperella pyogenes TP6375
KEGG pathway tpy03070
Class: Environmental Information Processing > Membrane transport

Gram-negative bacteria secrete a wide range of proteins whose functions include biogenesis of organelles, such as pilli and flagella, nutrient acquisition, virulence, and efflux of drugs and other toxins. Six distinct secretion systems have been shown to mediate protein export through the inner and outer membranes of Gram-negative bacteria. These pathways are highly conserved throughout the Gram-negative bacterial species. In Gram-positive bacteria, secreted proteins are commonly translocated across the single membrane by the Sec pathway or the two-arginine (Tat) pathway.
